A KEGG organism pathway
Organism: Capsicum annuum (peppers) (Eukaryotes > Plants > Eudicots > Nightshade family)
Derived from the reference map by orthology, which does not show that the pathway is active here.

[Reactions]
- Dopamine => 3,4-Dihydroxyphenylacetaldehyde. Dopamine + H2O + Oxygen <=> 3,4-Dihydroxyphenylacetaldehyde + Ammonia + Hydrogen peroxide (R04300, EC 1.4.3.21). Catalysed by primary-amine oxidase: 107866377, 107854966, 107865519, 107866475, 107875894, 107868486, 107847449.
- L-Tyrosine => 3,4-Dihydroxy-L-phenylalanine. Oxygen + 2 L-Tyrosine <=> 2 3,4-Dihydroxy-L-phenylalanine (R00031, EC 1.10.3.1). Catalysed by polyphenol oxidase: 107854040, 107851011, 107860389, 107871326, 107871334, 107871405, 107853889.
- 3,4-Dihydroxy-L-phenylalanine => Dopamine. 3,4-Dihydroxy-L-phenylalanine <=> Dopamine + CO2 (R02080, EC 4.1.1.28). Catalysed by aromatic-L-amino-acid/L-tryptophan decarboxylase: 107878308, 107842494, 107877290.
- L-Tyrosine => 3-(4-Hydroxyphenyl)pyruvate. L-Tyrosine + 2-Oxoglutarate <=> 3-(4-Hydroxyphenyl)pyruvate + L-Glutamate (R00734, EC 2.6.1.1, 2.6.1.5). Catalysed by aspartate aminotransferase, chloroplastic: 107838948; tyrosine aminotransferase: 107866734, 107878340, 107848959, 107878341, 107878342, 107845345, 107849753, 107851104; aspartate aminotransferase, cytoplasmic: 107839125; aspartate aminotransferase, mitochondrial: 107878424, 107845928; bifunctional aspartate aminotransferase and glutamate/aspartate-prephenate aminotransferase: 107851006.
- L-Tyrosine => Tyramine. L-Tyrosine <=> Tyramine + CO2 (R00736, EC 4.1.1.28). Catalysed by aromatic-L-amino-acid/L-tryptophan decarboxylase: 107878308, 107842494, 107877290.

This pathway is Isoquinoline alkaloid biosynthesis - Capsicum annuum (peppers).
KEGG pathway cann00950
Class: Metabolism > Biosynthesis of other secondary metabolites
